Cell cycle organisation > organelle division > plastid division
Triticum turgidum, MapMan bin assignment (PLAZA 5.0)

Identifier: 13.6.1
Parent bin: Cell cycle organisation > organelle division
Child terms with annotated genes: Cell cycle organisation > organelle division > plastid division > FtsZ prokaryotic-tubulin filaments (5); Cell cycle organisation > organelle division > plastid division > FtsZ ring placement (12); Cell cycle organisation > organelle division > plastid division > dynamin-like protein (ARC5) (2); Cell cycle organisation > organelle division > plastid division > ARC5-recruitment factor (PDV) (5); Cell cycle organisation > organelle division > plastid division > regulatory protein (GC1/SulA) (2); Cell cycle organisation > organelle division > plastid division > plastid-nucleoid partitioning factor (YLMG1) (2); Cell cycle organisation > organelle division > plastid division > thylakoid integrity regulatory factor (FZL) (2); Cell cycle organisation > organelle division > plastid division > peptidoglycan system (7)

Cell cycle organisation > organelle division > plastid division > FtsZ prokaryotic-tubulin filaments (5):
TRITD1Av1G172050, TRITD2Av1G179280, TRITD2Bv1G147770, TRITD2Av1G267420, TRITD1Bv1G157410

Cell cycle organisation > organelle division > plastid division > FtsZ ring placement (12):
TRITD5Bv1G063310, TRITD7Av1G003730, TRITD5Av1G193280, TRITD4Av1G258740, TRITD6Av1G015630, TRITD2Bv1G255410, TRITD5Av1G068200, TRITD2Bv1G220510, TRITD2Av1G286550, TRITD6Bv1G022070, TRITD2Av1G258160, TRITD5Bv1G185670

Cell cycle organisation > organelle division > plastid division > dynamin-like protein (ARC5) (2):
TRITD5Av1G079830, TRITD5Bv1G067910

Cell cycle organisation > organelle division > plastid division > ARC5-recruitment factor (PDV) (5):
TRITD2Av1G151630, TRITD3Av1G060310, TRITD3Bv1G067080, TRITD7Av1G184490, TRITD7Bv1G136360

Cell cycle organisation > organelle division > plastid division > regulatory protein (GC1/SulA) (2):
TRITD6Av1G227130 TRITD6Bv1G227210

Cell cycle organisation > organelle division > plastid division > plastid-nucleoid partitioning factor (YLMG1) (2):
TRITD2Bv1G086090, TRITD2Av1G077680

Cell cycle organisation > organelle division > plastid division > thylakoid integrity regulatory factor (FZL) (2):
TRITD1Av1G156790, TRITD1Bv1G143370

Cell cycle organisation > organelle division > plastid division > peptidoglycan system (7):
TRITD1Av1G134900, TRITD3Bv1G063170, TRITD3Av1G053970, TRITD1Bv1G128980, TRITD3Bv1G110800, TRITD2Av1G023030, TRITD2Bv1G029880
